Glycerophospholipid metabolism - Clostridium carboxidivorans
KEGG pathway cck00564
Organism: Clostridium carboxidivorans (Prokaryotes > Bacteria > Clostridia > Clostridium)
The steps and any description are KEGG's general ones. This genome's genes are matched to them by orthology.
Class: Metabolism > Lipid metabolism

Phosphatidylethanolamine (PE) biosynthesis, PA => PS => PE (module M00093, complete in this genome)
1. Phosphatidate => CDP-diacylglycerol. CTP + Phosphatidate <=> Diphosphate + CDP-diacylglycerol (R01799, EC 2.7.7.41). Catalysed by phosphatidate cytidylyltransferase: Ccar_00855.
2. CDP-diacylglycerol => Phosphatidylserine. CDP-diacylglycerol + L-Serine <=> CMP + Phosphatidylserine (R01800, EC 2.7.8.8). Catalysed by CDP-diacylglycerol---serine O-phosphatidyltransferase: Ccar_11400, Ccar_21995.
3. Phosphatidylserine => Phosphatidylethanolamine. Phosphatidylserine <=> Phosphatidylethanolamine + CO2 (R02055, EC 4.1.1.65). Catalysed by phosphatidylserine decarboxylase: Ccar_20865.

Further reactions
1,2-Diacyl-sn-glycerol => Phosphatidate. ATP + 1,2-Diacyl-sn-glycerol <=> ADP + Phosphatidate (R02240, EC 2.7.1.107). Catalysed by diacylglycerol kinase (ATP): Ccar_23660; diacylglycerol kinase (ATP): Ccar_22010.
Phosphatidylcholine => Choline phosphate + 1,2-Diacyl-sn-glycerol. Phosphatidylcholine + H2O <=> 1,2-Diacyl-sn-glycerol + Choline phosphate (R01312, EC 3.1.4.3). Catalysed by phospholipase C: Ccar_07625.
sn-Glycero-3-phosphocholine => sn-Glycerol 3-phosphate + Choline. sn-Glycero-3-phosphocholine + H2O <=> Choline + sn-Glycerol 3-phosphate (R01030, EC 3.1.4.46). Catalysed by glycerophosphoryl diester phosphodiesterase: Ccar_05945, Ccar_14585, Ccar_23195.
sn-Glycerol 3-phosphate <=> Glycerone phosphate. sn-Glycerol 3-phosphate + NAD+ <=> Glycerone phosphate + NADH + H+ (R00842, EC 1.1.1.94). Catalysed by glycerol-3-phosphate dehydrogenase (NAD(P)+): gpsA (Ccar_00550).
1-Acyl-sn-glycerol 3-phosphate => Phosphatidate. Phosphatidate + CoA <=> 1-Acyl-sn-glycerol 3-phosphate + Acyl-CoA (R02241, EC 2.3.1.51). Catalysed by 1-acyl-sn-glycerol-3-phosphate acyltransferase: Ccar_13340, Ccar_22055, Ccar_22930.
sn-Glycerol 3-phosphate <=> Glycerone phosphate. sn-Glycerol 3-phosphate + NADP+ <=> Glycerone phosphate + NADPH + H+ (R00844, EC 1.1.1.94). Catalysed by glycerol-3-phosphate dehydrogenase (NAD(P)+): gpsA.
sn-Glycerol 3-phosphate <=> Glycerone phosphate. sn-Glycerol 3-phosphate + FAD <=> Glycerone phosphate + FADH2 (R00848, EC 1.1.5.3). Catalysed by glycerol-3-phosphate dehydrogenase: Ccar_08205, Ccar_18755.
sn-Glycerol 3-phosphate => 1-Acyl-sn-glycerol 3-phosphate. Acyl phosphate + sn-Glycerol 3-phosphate <=> 1-Acyl-sn-glycerol 3-phosphate + Orthophosphate (R12241, EC 2.3.1.275). Catalysed by acyl phosphate:glycerol-3-phosphate acyltransferase: Ccar_10105.
Phosphatidylethanolamine => Ethanolamine phosphate + 1,2-Diacyl-sn-glycerol. Phosphatidylethanolamine + H2O <=> 1,2-Diacyl-sn-glycerol + Ethanolamine phosphate (R02052, EC 3.1.4.3). Catalysed by phospholipase C: Ccar_07625.
sn-Glycero-3-phosphoethanolamine => Ethanolamine + sn-Glycerol 3-phosphate. sn-Glycero-3-phosphoethanolamine + H2O <=> Ethanolamine + sn-Glycerol 3-phosphate (R01470, EC 3.1.4.46). Catalysed by glycerophosphoryl diester phosphodiesterase: Ccar_05945, Ccar_14585, Ccar_23195.
CDP-diacylglycerol => Phosphatidylglycerophosphate. CDP-diacylglycerol + sn-Glycerol 3-phosphate <=> CMP + Phosphatidylglycerophosphate (R01801, EC 2.7.8.5). Catalysed by CDP-diacylglycerol---glycerol-3-phosphate 3-phosphatidyltransferase: Ccar_00960.
Phosphatidylglycerol => 1,2-Diacyl-sn-glycerol + 1,2-Diacyl-sn-glycerol. Phosphatidylglycerol + H2O <=> 1,2-Diacyl-sn-glycerol + sn-Glycerol 3-phosphate (R02027, EC 3.1.4.3). Catalysed by phospholipase C: Ccar_07625.
CDP-diacylglycerol + Phosphatidylglycerol => Cardiolipin. Phosphatidylglycerol + CDP-diacylglycerol <=> Cardiolipin + CMP (R02030, EC 2.7.8.41). Catalysed by cardiolipin synthase (CMP-forming): Ccar_09690, Ccar_24705.
Phosphatidylglycerol => Cardiolipin. 2 Phosphatidylglycerol <=> Cardiolipin + Glycerol (R07390, EC 2.7.8.-). Catalysed by cardiolipin synthase A/B: Ccar_15140.

Modules complete in this genome
Phosphatidylethanolamine (PE) biosynthesis, PA => PS => PE (M00093)
